Organism: Punica granatum
Source: MapMan bin assignment (PLAZA 5.0)

Genes assigned to this bin (2):
- PGR044G0291
- PGR102G1582

MapMan bin: Coenzyme metabolism > chlorophyll metabolism > chlorophyll biosynthesis > protochlorophyllide oxidoreductase (POR) activities > light-dependent POR chaperone (CPP1)
Identifier: 7.13.1.4.2
Parent bin: Coenzyme metabolism > chlorophyll metabolism > chlorophyll biosynthesis > protochlorophyllide oxidoreductase (POR) activities
